FAD biosynthesis in Pelistega indica

Class: Cofactor biosynthesis. Proteins placed by automatic annotation (unreviewed entries).

Sub-pathway: FAD from FMN
Step 1 of 1: FAD synthase (EC 2.7.7.2); riboflavin kinase (EC 2.7.1.26). Genes: V757_04235 (V8G7B5)
  FMN + ATP + H(+) = FAD + diphosphate [RHEA:17237]
  riboflavin + ATP = FMN + ADP + H(+) [RHEA:14357]
